Organism: Edaphobacter modestus. Proteins placed by automatic annotation (unreviewed entries).

Sub-pathway: D-alanine from L-alanine
Step 1 of 1: alanine racemase (EC 5.1.1.1). Genes: BDD14_3350 (A0A4Q7YXF0)
  L-alanine = D-alanine [RHEA:20249]

Pathway: D-alanine biosynthesis (amino-acid biosynthesis) in Edaphobacter modestus.
